Organism: Pedobacter frigidisoli. Proteins placed by automatic annotation (unreviewed entries).

Member: UDP-3-O-(3-hydroxymyristoyl)glucosamine N-acyltransferase (EC 2.3.1.191). Genes: lpxD (EZ449_05615, A0A4R0P4D3)
  a UDP-3-O-[(3R)-3-hydroxyacyl]-alpha-D-glucosamine + a (3R)-hydroxyacyl-[ACP] = a UDP-2-N,3-O-bis[(3R)-3-hydroxyacyl]-alpha-D-glucosamine + holo-[ACP] + H(+) [RHEA:53836]

Pathway: LPS lipid A biosynthesis (bacterial outer membrane biogenesis) in Pedobacter frigidisoli.
